L-proline biosynthesis in Rugamonas apoptosis

Class: Amino-acid biosynthesis. Proteins placed by automatic annotation (unreviewed entries).

Sub-pathway: L-glutamate 5-semialdehyde from L-glutamate
Step 1 of 2: glutamate 5-kinase (EC 2.7.2.11). Genes: proB (H3H39_14740, A0A7W2FAR6)
  L-glutamate + ATP = L-glutamyl 5-phosphate + ADP [RHEA:14877]
Step 2 of 2: glutamate-5-semialdehyde dehydrogenase (EC 1.2.1.41). Genes: proA (H3H39_21495, A0A7W2FDB4)
  L-glutamate 5-semialdehyde + phosphate + NADP(+) = L-glutamyl 5-phosphate + NADPH + H(+) [RHEA:19541]

Sub-pathway: L-proline from L-glutamate 5-semialdehyde
Step 1 of 1: pyrroline-5-carboxylate reductase (EC 1.5.1.2). Genes: proC (H3H39_15640, A0A7W2FB24)
  L-proline + NADP(+) = (S)-1-pyrroline-5-carboxylate + NADPH + 2 H(+) [RHEA:14109]
  L-proline + NAD(+) = (S)-1-pyrroline-5-carboxylate + NADH + 2 H(+) [RHEA:14105]
